A KEGG organism pathway
Organism: Candidatus Thiothrix putei (Prokaryotes > Bacteria > other Gammaproteobacteria > Thiothrix)
Derived from the reference map by orthology, which does not show that the pathway is active here.
Only part of this genome's gene assignments is listed here.

[Reactions]
- UDP-N-acetyl-D-glucosamine + di-trans,poly-cis-Undecaprenyl phosphate => N-Acetyl-alpha-D-glucosaminyl-diphospho-ditrans,octacis-undecaprenol. UDP-N-acetyl-D-glucosamine + di-trans,poly-cis-Undecaprenyl phosphate <=> N-Acetyl-alpha-D-glucosaminyl-diphospho-ditrans,octacis-undecaprenol + UMP (R12859, EC 2.7.8.33). Catalysed by UDP-GlcNAc:undecaprenyl-phosphate/decaprenyl-phosphate GlcNAc-1-phosphate transferase: wecA (QJT81_18330).
- UDP-N-acetyl-alpha-D-glucosamine => UDP-2-acetamido-4-dehydro-2,6-dideoxyglucose. UDP-N-acetyl-alpha-D-glucosamine <=> UDP-2-acetamido-4-dehydro-2,6-dideoxyglucose + H2O (R10266, EC 4.2.1.135). Catalysed by UDP-N-acetylglucosamine 4,6-dehydratase: QJT81_08545.

The pathway described above: Teichoic acid biosynthesis - Candidatus Thiothrix putei
KEGG pathway tput00552
Class: Metabolism > Glycan biosynthesis and metabolism
